One subsystem of EMBL GEMs Mycobacterium flavescens M6, a genome-scale metabolic model of Mycobacterium flavescens M6: 4 reactions and 8 genes.
The model file names no subsystems; reactions are grouped by the subsystem or pathway that their identifiers have in BiGG, VMH, KEGG or MetaCyc, so a group may be only a fragment of its pathway.

1. Isobutyryl-CoA mutase, EC 5.4.99.13
   Butanoyl-CoA <-> Isobutyryl-CoA  (cytosol)
   Genes: WP_069413978.1 and WP_069413979.1

2. Inositol 2-dehydrogenase, EC 1.1.1.18
   Myo-Inositol + NAD+ -> H+ + NADH + 2-Inosose  (cytosol)
   Genes: WP_069414392.1 or WP_069416772.1

3. 3-oxoacid CoA-transferase (Succinyl-CoA: acetoacetate), EC 2.8.3.5
   Acetoacetate + Succinyl-CoA -> Acetoacetyl-CoA + Succinate  (cytosol)
   Genes: WP_069411627.1 or WP_069416651.1 or (WP_069411627.1 and WP_069411628.1)

4. Pyruvate,phosphate dikinase., EC 2.7.9.1
   ATP + Phosphate + Pyruvate -> AMP + H+ + Phosphoenolpyruvate + Diphosphate  (cytosol)
   Genes: WP_069412441.1

Subsystem: Central Metabolism